Organism: Petunia axillaris
Source: MapMan bin assignment (PLAZA 5.0)

Genes assigned to this bin (1):
- Peaxi162Scf00175g00529

MapMan bin: RNA biosynthesis > organelle machinery > RNA polymerase activities > plastid-encoded RNA polymerase (PEP) complex > essential co-factor components > component FLN2
Identifier: 15.6.1.2.2.12
Parent bin: RNA biosynthesis > organelle machinery > RNA polymerase activities > plastid-encoded RNA polymerase (PEP) complex > essential co-factor components
